TCA cycle, glyoxylate bypass in Phytobacter MRY16-398

Genome GCF_003925915.1 (Gammaproteobacteria); 2 of 2 orthologous groups present.

- AceA, Isocitrate lyase (COG2224; EC 4.1.3.1): MRY16398_RS27260 (WP_103245891.1, 434 aa)
  D-threo-isocitrate = glyoxylate + succinate
- AceB, Malate synthase (COG2225; EC 2.3.3.9): MRY16398_RS27265 (WP_039076764.1, 533 aa)
  glyoxylate + acetyl-CoA + H2O = (S)-malate + CoA + H(+)
